Cysteine Metabolism in Microbacterium hominis NBRC 15708
Subsystem of EMBL GEMs Microbacterium hominis NBRC 15708, a genome-scale metabolic model of Microbacterium hominis NBRC 15708. It holds 8 reactions and 10 genes.
The model file names no subsystems; reactions are grouped by the subsystem or pathway that their identifiers have in BiGG, VMH, KEGG or MetaCyc, so a group may be only a fragment of its pathway.

1. Alanyl aminopeptidase (cys-gly), EC 3.4.13.18
   Cys-Gly + H2O => L-Cysteine + Glycine  (cytosol)
   Genes: WP_060958529.1 or WP_061781760.1

2. Cysteine Desulfhydrase, EC 4.4.1.8
   L-Cysteine + H2O => Hydrogen sulfide + Ammonium + Pyruvate  (cytosol)
   Genes: WP_060960490.1 or WP_060960869.1

3. Cysteine synthase, EC 2.5.1.65
   O-Acetyl-L-serine + Hydrogen sulfide => Acetate + L-Cysteine + H+  (cytosol)
   Genes: WP_061782498.1

4. Sulfate adenyltransferase, EC 2.7.7.4
   ATP + GTP + H2O + Sulfate => Adenosine 5'-phosphosulfate + GDP + Phosphate + Diphosphate  (cytosol)
   Genes: WP_060960249.1

5. Adenylyl-sulfate kinase, EC 2.7.1.25
   Adenosine 5'-phosphosulfate + ATP => ADP + H+ + 3'-Phosphoadenylyl sulfate  (cytosol)
   Genes: WP_060960284.1

6. Phosphoadenylyl-sulfate reductase (thioredoxin), EC 1.8.4.8
   3'-Phosphoadenylyl sulfate + Reduced thioredoxin => 2 H+ + Adenosine 3',5'-bisphosphate + Sulfite + Oxidized thioredoxin  (cytosol)
   Genes: WP_060958836.1 or WP_061781796.1

7. 3',5'-bisphosphate nucleotidase, EC 3.1.3.7
   H2O + Adenosine 3',5'-bisphosphate => AMP + Phosphate  (cytosol)

8. Serine O-acetyltransferase, EC 2.3.1.30
   Acetyl-CoA + L-Serine <=> O-Acetyl-L-serine + Coenzyme A  (cytosol)
   Genes: WP_060958899.1